allantoin degradation to ureidoglycolate II (ammonia producing) in Chlorella ohadii
Subsystem of Chlorella Ohadii GEM (fayazsoleymani/c_ohadii_GEM), a genome-scale metabolic model of Chlorella ohadii. It holds 3 reactions and 3 genes.
The model file names no subsystems; reactions are grouped by the subsystem or pathway that their identifiers have in BiGG, VMH, KEGG or MetaCyc, so a group may be only a fragment of its pathway.

1. allantoinase (ALLANTOINASE-RXN), EC 3.5.2.5
   (S)-(+)-allantoin [endoplasmicReticulum] + H2O [endoplasmicReticulum] + 7.07428e-06 prot_KAI7844455.1 [0] -> allantoate [endoplasmicReticulum] + H+ [endoplasmicReticulum]
   Genes: KAI7841886.1

2. allantoate amidohydrolase (ALLANTOATE-DEIMINASE-RXN), EC 3.5.3.9
   allantoate [endoplasmicReticulum] + 2 H+ [endoplasmicReticulum] + H2O [endoplasmicReticulum] + 2.63168e-05 prot_KAI7843038.1 [0] -> (S)-ureidoglycine [endoplasmicReticulum] + ammonium [endoplasmicReticulum] + CO2 [endoplasmicReticulum]
   Genes: KAI7836876.1

3. (S)-ureidoglycine aminohydrolase (URUR-RXN), EC 3.5.3.26
   H2O [cytoplasm] + (S)-ureidoglycine [cytoplasm] + 5.85021e-06 prot_KAI7837050.1 [0] -> ammonium [cytoplasm] + (S)-ureidoglycolate [cytoplasm]
   Genes: KAI7840236.1